MapMan bin: Cell cycle organisation > mitosis and meiosis > metaphase to anaphase transition > Anaphase-Promoting Complex/Cyclosome (APC/C)-dependent ubiquitination > activator protein (CDC20)
Species: Brassica napus
Database: MapMan bin assignment (PLAZA 5.0)
Identifier: 13.3.3.1.4
Parent bin: Cell cycle organisation > mitosis and meiosis > metaphase to anaphase transition > Anaphase-Promoting Complex/Cyclosome (APC/C)-dependent ubiquitination

Genes assigned to this bin (12):
A05p12710, C07p59580, C02p34990, A02p21660, C04p18770, A03p61920, A02p21740, C01p05390, C04p18600, A01p04940, A02p21580, C04p18740
